Isoprenoid biosynthesis in Thomasclavelia ramosa FDAARGOS 1105

Genome GCF_016728785.1 (Erysipelotrichia); 8 of 18 orthologous groups present.

- GpsA, Glycerol-3-phosphate dehydrogenase (COG0240; EC 1.1.1.94): I6I62_RS08515 (WP_003534539.1, 334 aa)
  (1) sn-glycerol 3-phosphate + NAD(+) = dihydroxyacetone phosphate + NADH + H(+). (2) sn-glycerol 3-phosphate + NADP(+) = dihydroxyacetone phosphate + NADPH + H(+)
- Dxr, 1-deoxy-D-xylulose 5-phosphate reductoisomerase (COG0743; EC 1.1.1.267): I6I62_RS05755 (WP_003538239.1, 383 aa)
  2-C-methyl-D-erythritol 4-phosphate + NADP(+) = 1-deoxy-D-xylulose 5-phosphate + NADPH + H(+)
- IspA, Geranylgeranyl pyrophosphate synthase (COG0142; EC 2.5.1.10): I6I62_RS05525 (WP_003538307.1, 282 aa)
  isopentenyl diphosphate + (2E)-geranyl diphosphate = (2E,6E)-farnesyl diphosphate + diphosphate
- IspD, 2-C-methyl-D-erythritol 4-phosphate cytidylyltransferase (COG1211; EC 2.7.7.60): I6I62_RS14300 (WP_003535706.1, 211 aa)
  2-C-methyl-D-erythritol 4-phosphate + CTP + H(+) = 4-CDP-2-C-methyl-D-erythritol + diphosphate
- IspE, 4-diphosphocytidyl-2-C-methyl-D-erythritol 2-phosphate synthase (COG1947; EC 2.7.1.148): I6I62_RS12580 (WP_003535180.1, 285 aa)
  4-CDP-2-C-methyl-D-erythritol + ATP = 4-CDP-2-C-methyl-D-erythritol 2-phosphate + ADP + H(+)
- IspF, 2-C-methyl-D-erythritol 2,4-cyclodiphosphate synthase (COG0245; EC 4.6.1.12): I6I62_RS16095 (WP_008793060.1, 160 aa)
  4-CDP-2-C-methyl-D-erythritol 2-phosphate = 2-C-methyl-D-erythritol 2,4-cyclic diphosphate + CMP
- IspG, 4-hydroxy-3-methylbut-2-enyl diphosphate synthase IspG/GcpE (COG0821; EC 1.17.7.1;EC 1.17.7.3): I6I62_RS02255 (WP_003536420.1, 351 aa)
  (2E)-4-hydroxy-3-methylbut-2-enyl diphosphate + 2 oxidized [2Fe-2S]-[ferredoxin] + H2O = 2-C-methyl-D-erythritol 2,4-cyclic diphosphate + 2 reduced [2Fe-2S]-[ferredoxin] + H(+); (2E)-4-hydroxy-3-methylbut-2-enyl diphosphate + oxidized [flavodoxin] + H2O + 2 H(+) = 2-C-methyl-D-erythritol 2,4-cyclic diphosphate + reduced [flavodoxin]
- IspH, 4-Hydroxy-3-methylbut-2-enyl diphosphate reductase IspH (COG0761; EC 1.17.7.4): I6I62_RS02230 (WP_003536415.1, 303 aa)
  (1) isopentenyl diphosphate + 2 oxidized [2Fe-2S]-[ferredoxin] + H2O = (2E)-4-hydroxy-3-methylbut-2-enyl diphosphate + 2 reduced [2Fe-2S]-[ferredoxin] + 2 H(+). (2) dimethylallyl diphosphate + 2 oxidized [2Fe-2S]-[ferredoxin] + H2O = (2E)-4-hydroxy-3-methylbut-2-enyl diphosphate + 2 reduced [2Fe-2S]-[ferredoxin] + 2 H(+)
Not found in this genome: GlpA (COG0578), DAK1 (COG2376), GldA (COG0371), PksG (COG3425), HMG1 (COG1257), ERG12 (COG1577), ERG8 (COG3890), MVD1 (COG3407), Idi (COG1443), LldD (COG1304)
